Organism: Rattus norvegicus (translated from human by orthology)
Evidence: text mining, prediction, high-throughput screens or automatic expansion of pathway diagrams; not curated as such by hand

Text-mined or predicted regulation:
- Transcription factors without a cited paper, each regulates transcription of [this gene product]: A0A8I5ZMQ8, Egr1, Foxa1, Hnf4a, Tfap2c [PAZAR, DoRothEA confidence D]; Esr1 [ENCODE-proximal, PAZAR, DoRothEA confidence D]; Mynn, Zbtb7a [ReMap, DoRothEA confidence D]

Target: A6K4S1
Identifier: A6K4S1